UDP-alpha-D-glucuronate biosynthesis in Nipponia nippon

Class: Nucleotide-sugar biosynthesis. Proteins placed by automatic annotation (unreviewed entries).

Sub-pathway: UDP-alpha-D-glucuronate from UDP-alpha-D-glucose
Step 1 of 1: UDP-glucose 6-dehydrogenase (EC 1.1.1.22). Genes: Y956_08278 (A0A091UWY3)
  UDP-alpha-D-glucose + 2 NAD(+) + H2O = UDP-alpha-D-glucuronate + 2 NADH + 3 H(+) [RHEA:23596]
